Histidine biosynthesis in Amphibacillus xylanus NBRC 15112

Genome GCF_000307165.1 (Bacilli); 9 of 11 orthologous groups present.

- PrsA, Phosphoribosylpyrophosphate synthetase (COG0462; EC 2.7.6.1): AXY_RS00270 (WP_015008793.1, 317 aa), AXY_RS09810 (WP_041450353.1, 309 aa)
  D-ribose 5-phosphate + ATP = 5-phospho-alpha-D-ribose 1-diphosphate + AMP + H(+)
- HisG, ATP phosphoribosyltransferase (COG0040; EC 2.4.2.17): AXY_RS06910 (WP_015010082.1, 205 aa)
  1-(5-phospho-beta-D-ribosyl)-ATP + diphosphate = 5-phospho-alpha-D-ribose 1-diphosphate + ATP
- HisI2, Phosphoribosyl-ATP pyrophosphohydrolase (COG0140; EC 3.6.1.31): AXY_RS06885 (WP_015010077.1, 217 aa)
  1-(5-phospho-beta-D-ribosyl)-ATP + H2O = 1-(5-phospho-beta-D-ribosyl)-5'-AMP + diphosphate + H(+)
- HisI1, Phosphoribosyl-AMP cyclohydrolase (COG0139; EC 3.5.4.19): AXY_RS06885 (WP_015010077.1, 217 aa)
  1-(5-phospho-beta-D-ribosyl)-5'-AMP + H2O = 1-(5-phospho-beta-D-ribosyl)-5-[(5-phospho-beta-D-ribosylamino)methylideneamino]imidazole-4-carboxamide
- HisA, Phosphoribosylformimino-5-aminoimidazole carboxamide ribonucleotide (ProFAR) isomerase (COG0106; EC 5.3.1.16): AXY_RS06895 (WP_015010079.1, 237 aa)
  1-(5-phospho-beta-D-ribosyl)-5-[(5-phospho-beta-D-ribosylamino)methylideneamino]imidazole-4-carboxamide = 5-[(5-phospho-1-deoxy-D-ribulos-1-ylimino)methylamino]-1-(5-phospho-beta-D-ribosyl)imidazole-4-carboxamide
- HisF, Imidazole glycerol-phosphate, synthase subunit (COG0107; EC 4.3.2.10): AXY_RS06890 (WP_015010078.1, 254 aa)
  5-[(5-phospho-1-deoxy-D-ribulos-1-ylimino)methylamino]-1-(5-phospho-beta-D-ribosyl)imidazole-4-carboxamide + L-glutamine = D-erythro-1-(imidazol-4-yl)glycerol 3-phosphate + 5-amino-1-(5-phospho-beta-D-ribosyl)imidazole-4-carboxamide + L-glutamate + H(+)
- HisB2, Imidazole glycerol-phosphate dehydratase (COG0131; EC 4.2.1.19): AXY_RS06900 (WP_015010080.1, 196 aa)
  D-erythro-1-(imidazol-4-yl)glycerol 3-phosphate = 3-(imidazol-4-yl)-2-oxopropyl phosphate + H2O
- HIS2, Histidinol phosphatase, PHP family (COG1387; EC 3.1.3.15): AXY_RS02050 (WP_015009113.1, 268 aa), AXY_RS05015 (WP_015009706.1, 574 aa), AXY_RS06920 (WP_015010084.1, 268 aa)
  L-histidinol phosphate + H2O = L-histidinol + phosphate
- HisD, Histidinol dehydrogenase (COG0141; EC 1.1.1.23): AXY_RS06905 (WP_015010081.1, 428 aa)
  L-histidinol + 2 NAD(+) + H2O = L-histidine + 2 NADH + 3 H(+)
Not found in this genome: HisH (COG0118), HisB1/GmhB (COG0241)
